Organism: Cryobacterium cryoconiti. Proteins placed by automatic annotation (unreviewed entries).

Sub-pathway: L-tryptophan from chorismate
Step 1 of 5: anthranilate synthase (EC 4.1.3.27). Genes: trpE (E3T49_03740, A0A4Y8K0F4)
  chorismate + L-glutamine = anthranilate + pyruvate + L-glutamate + H(+) [RHEA:21732]
Step 2 of 5: anthranilate phosphoribosyltransferase (EC 2.4.2.18). Genes: trpD (E3T49_03145, A0A4Y8K0C1)
  N-(5-phospho-beta-D-ribosyl)anthranilate + diphosphate = 5-phospho-alpha-D-ribose 1-diphosphate + anthranilate [RHEA:11768]
Step 4 of 5: indole-3-glycerol-phosphate synthase (EC 4.1.1.48). Genes: trpC (E3T49_03725, A0A4Y8JYE2)
  1-(2-carboxyphenylamino)-1-deoxy-D-ribulose 5-phosphate + H(+) = (1S,2R)-1-C-(indol-3-yl)glycerol 3-phosphate + CO2 + H2O [RHEA:23476]
Step 5 of 5: tryptophan synthase (EC 4.2.1.20). Genes: trpB (E3T49_03720, A0A4Y8JZ90), trpA (E3T49_03715, A0A4Y8JZH9)
  (1S,2R)-1-C-(indol-3-yl)glycerol 3-phosphate + L-serine = D-glyceraldehyde 3-phosphate + L-tryptophan + H2O [RHEA:10532]

Pathway: L-tryptophan biosynthesis (amino-acid biosynthesis) in Cryobacterium cryoconiti.
